Tyrosine metabolism - Mycolicibacter sinensis
KEGG pathway mjd00350
Organism: Mycolicibacter sinensis (Prokaryotes > Bacteria > Actinomycetota > Mycolicibacter)
The steps and any description are KEGG's general ones. This genome's genes are matched to them by orthology.
Class: Metabolism > Amino acid metabolism

Reactions:
  L-Tyrosine <=> 3-(4-Hydroxyphenyl)pyruvate. L-Tyrosine + 2-Oxoglutarate <=> 3-(4-Hydroxyphenyl)pyruvate + L-Glutamate (R00734, EC 2.6.1.9). Catalysed by histidinol-phosphate aminotransferase: hisC1 (JDM601_2146), hisC2 (JDM601_4050).
  Homogentisate => 4-Maleylacetoacetate. Homogentisate + Oxygen <=> 4-Maleylacetoacetate (R02519, EC 1.13.11.5). Catalysed by homogentisate 1,2-dioxygenase: JDM601_2851.
  3,4-Dihydroxyphenylacetaldehyde => 3,4-Dihydroxyphenylacetate. 3,4-Dihydroxyphenylacetaldehyde + NAD+ + H2O <=> 3,4-Dihydroxyphenylacetate + NADH + H+ (R03300, EC 1.2.1.39). Catalysed by phenylacetaldehyde dehydrogenase: JDM601_0412, JDM601_3511, JDM601_4201, JDM601_4240.
  3,4-Dihydroxyphenylacetate => Homovanillate. S-Adenosyl-L-methionine + 3,4-Dihydroxyphenylacetate <=> S-Adenosyl-L-homocysteine + Homovanillate (R03304, EC 2.1.1.6). Catalysed by catechol O-methyltransferase: JDM601_1858.
  4-Hydroxyphenylacetaldehyde <=> 4-Hydroxyphenylacetate. 4-Hydroxyphenylacetaldehyde + NAD+ + H2O <=> 4-Hydroxyphenylacetate + NADH + H+ (R02695, EC 1.2.1.39). Catalysed by phenylacetaldehyde dehydrogenase: JDM601_0412, JDM601_3511, JDM601_4201, JDM601_4240.
  2,4-Dihydroxyhept-2-enedioate => Succinate semialdehyde. Succinate semialdehyde + Pyruvate <=> 2,4-Dihydroxyhept-2-enedioate (R01647, EC 4.1.2.52). Catalysed by 4-hydroxy-2-oxoheptanedioate aldolase: JDM601_0113.
  Succinate semialdehyde => Succinate. Succinate semialdehyde + NAD+ + H2O <=> Succinate + NADH + H+ (R00713, EC 1.2.1.16). Catalysed by succinate-semialdehyde dehydrogenase / glutarate-semialdehyde dehydrogenase: gabD1 (JDM601_0216), gabD2 (JDM601_3646).
  Succinate semialdehyde => Succinate. Succinate semialdehyde + NADP+ + H2O <=> Succinate + NADPH + H+ (R00714, EC 1.2.1.16, 1.2.1.79). Catalysed by succinate-semialdehyde dehydrogenase / glutarate-semialdehyde dehydrogenase: gabD1, gabD2.
  Dopamine => 3-Methoxytyramine. S-Adenosyl-L-methionine + Dopamine <=> S-Adenosyl-L-homocysteine + 3-Methoxytyramine (R04301, EC 2.1.1.6). Catalysed by catechol O-methyltransferase: JDM601_1858.
  3,4-Dihydroxymandelate <=> 3-Methoxy-4-hydroxymandelate. S-Adenosyl-L-methionine + 3,4-Dihydroxymandelate <=> S-Adenosyl-L-homocysteine + 3-Methoxy-4-hydroxymandelate (R04887, EC 2.1.1.6). Catalysed by catechol O-methyltransferase: JDM601_1858.
  L-Noradrenaline => L-Normetanephrine. S-Adenosyl-L-methionine + L-Noradrenaline <=> S-Adenosyl-L-homocysteine + L-Normetanephrine (R02534, EC 2.1.1.6). Catalysed by catechol O-methyltransferase: JDM601_1858.
  L-Adrenaline => L-Metanephrine. S-Adenosyl-L-methionine + L-Adrenaline <=> S-Adenosyl-L-homocysteine + L-Metanephrine (R02920, EC 2.1.1.6). Catalysed by catechol O-methyltransferase: JDM601_1858.
  3,4-Dihydroxyphenylethyleneglycol <=> 3,4-Dihydroxymandelaldehyde. 3,4-Dihydroxyphenylethyleneglycol + NAD+ <=> 3,4-Dihydroxymandelaldehyde + NADH + H+ (R04880, EC 1.1.1.1). Catalysed by alcohol dehydrogenase: adhC (JDM601_2391); S-(hydroxymethyl)glutathione dehydrogenase / alcohol dehydrogenase: adhB (JDM601_0149), adhB (JDM601_3610); alcohol dehydrogenase, propanol-preferring: adhA (JDM601_1950).
  3,4-Dihydroxyphenylethyleneglycol => 3-Methoxy-4-hydroxyphenylethyleneglycol. S-Adenosyl-L-methionine + 3,4-Dihydroxyphenylethyleneglycol <=> S-Adenosyl-L-homocysteine + 3-Methoxy-4-hydroxyphenylethyleneglycol (R04881, EC 2.1.1.6). Catalysed by catechol O-methyltransferase: JDM601_1858.
